A KEGG organism pathway
Organism: Mucilaginibacter geliditolerans (Prokaryotes > Bacteria > Bacteroidota > Mucilaginibacter)
Derived from the reference map by orthology, which does not show that the pathway is active here.
Only part of this genome's gene assignments is listed here.

[Reactions]
- Selenate => Adenylyl selenate. ATP + Selenate <=> Diphosphate + Adenylyl selenate (R04929, EC 2.7.7.4). Catalysed by sulfate adenylyltransferase subunit 2: cysD (HDF18_05770).

The pathway described above: Selenocompound metabolism - Mucilaginibacter geliditolerans
KEGG pathway mgei00450
Class: Metabolism > Metabolism of other amino acids
